A KEGG organism pathway
Organism: Candidatus Chlorohelix allophototropha (Prokaryotes > Bacteria > Chloroflexota > Chlorohelix)
The steps and any description are KEGG's general ones. This genome's genes are matched to them by orthology.

[Genes]
- OZ401_002332: 3'-5' exonuclease [K02342; EC 2.7.7.7]
- OZ401_003295: GIY-YIG nuclease family protein [K02342; EC 2.7.7.7]
- OZ401_003559: hypothetical protein [K02342; EC 2.7.7.7]
- OZ401_002915: DNA polymerase III subunit alpha [K02337; EC 2.7.7.7]
- dnaX (OZ401_000172): DNA polymerase III subunit gamma/tau [K02343; EC 2.7.7.7]
- holB (OZ401_004393): DNA polymerase III subunit delta' [K02341; EC 2.7.7.7]
- holA (OZ401_000961): DNA polymerase III subunit delta [K02340; EC 2.7.7.7]
- dnaN (OZ401_000081): DNA polymerase III subunit beta [K02338; EC 2.7.7.7]
- OZ401_001562: hypothetical protein [K02314; EC 5.6.2.3]
- dnaB (OZ401_001759): replicative DNA helicase [K02314; EC 5.6.2.3]
- dnaG (OZ401_002278): DNA primase [K02316; EC 2.7.7.101]
- OZ401_000903: single-stranded DNA-binding protein [K03111]
- OZ401_004998: single-stranded DNA-binding protein [K03111]
- OZ401_000431: ribonuclease HI family protein [K03469; EC 3.1.26.4]
- OZ401_000118: ribonuclease HII [K03470; EC 3.1.26.4]
- polA (OZ401_000512): DNA polymerase I [K02335; EC 2.7.7.7]
- ligA (OZ401_000082): NAD-dependent DNA ligase LigA [K01972; EC 6.5.1.2]

This pathway is DNA replication - Candidatus Chlorohelix allophototropha.
KEGG pathway call03030
Class: Genetic Information Processing > Replication and repair
